A KEGG organism pathway
Organism: Dolichospermum compactum (Prokaryotes > Bacteria > Cyanobacteriota > Dolichospermum)
Derived from the reference map by orthology, which does not show that the pathway is active here.
Only part of this genome's gene assignments is listed here.

[Reactions]
beta-Alanine => Pantothenate. ATP + (R)-Pantoate + beta-Alanine <=> AMP + Diphosphate + Pantothenate (R02473, EC 6.3.2.1). Catalysed by pantoate ligase / CMP/dCMP kinase: NIES806_01710.
L-Aspartate => beta-Alanine. L-Aspartate <=> beta-Alanine + CO2 (R00489, EC 4.1.1.11). Catalysed by aspartate 1-decarboxylase: NIES806_25130.
3-Aminopropanal => beta-Alanine. 3-Aminopropanal + NAD+ + H2O <=> beta-Alanine + NADH + H+ (R00904, EC 1.2.1.3). Catalysed by aldehyde dehydrogenase (NAD+): NIES806_13680.
4-Aminobutyraldehyde => 4-Aminobutanoate. 4-Aminobutyraldehyde + NAD+ + H2O <=> 4-Aminobutanoate + NADH + H+ (R02549, EC 1.2.1.3). Catalysed by aldehyde dehydrogenase (NAD+): NIES806_13680.

The pathway described above: beta-Alanine metabolism - Dolichospermum compactum
KEGG pathway dcm00410
Class: Metabolism > Metabolism of other amino acids
